# Fatty acid biosynthesis - Sellimonas intestinalis
KEGG pathway sint00061
Organism: Sellimonas intestinalis (Prokaryotes > Bacteria > Clostridia > Sellimonas)
Genes are placed on KEGG's reference pathway by orthology. The organism may not use every step.
Class: Metabolism > Lipid metabolism

Fatty acid biosynthesis, elongation (module M00083, complete in this genome)
Step 1: Acetyl-[acyl-carrier protein] + Malonyl-[acyl-carrier protein] => Acetoacetyl-[acp]. Acetyl-[acyl-carrier protein] + Malonyl-[acyl-carrier protein] <=> Acetoacetyl-[acp] + CO2 + Acyl-carrier protein (R04355, EC 2.3.1.179). Catalysed by 3-oxoacyl-[acyl-carrier-protein] synthase II: fabF (K5I26_05645).
Step 2: Acetoacetyl-[acp] <=> (3R)-3-Hydroxybutanoyl-[acyl-carrier protein]. (3R)-3-Hydroxybutanoyl-[acyl-carrier protein] + NADP+ <=> Acetoacetyl-[acp] + NADPH + H+ (R04533, EC 1.1.1.100). Catalysed by 3-oxoacyl-[acyl-carrier protein] reductase: fabG (K5I26_05640), K5I26_06320, K5I26_06930.
Step 3: (3R)-3-Hydroxybutanoyl-[acyl-carrier protein] <=> But-2-enoyl-[acyl-carrier protein]. (3R)-3-Hydroxybutanoyl-[acyl-carrier protein] <=> But-2-enoyl-[acyl-carrier protein] + H2O (R04428, EC 4.2.1.59). Catalysed by 3-hydroxyacyl-[acyl-carrier-protein] dehydratase: fabZ (K5I26_05655).
Step 4: But-2-enoyl-[acyl-carrier protein] <=> Butyryl-[acp]. Butyryl-[acp] + NAD+ <=> But-2-enoyl-[acyl-carrier protein] + NADH + H+ (R04429, EC 1.3.1.9). Catalysed by enoyl-[acyl-carrier protein] reductase II: fabK (K5I26_05630).
Step 5: Butyryl-[acp] + Malonyl-[acyl-carrier protein] => 3-Oxohexanoyl-[acp]. Butyryl-[acp] + Malonyl-[acyl-carrier protein] <=> 3-Oxohexanoyl-[acp] + CO2 + Acyl-carrier protein (R04952, EC 2.3.1.179). Catalysed by 3-oxoacyl-[acyl-carrier-protein] synthase II: fabF.
Step 6: 3-Oxohexanoyl-[acp] <=> (3R)-3-Hydroxyhexanoyl-[acyl-carrier protein]. (3R)-3-Hydroxyhexanoyl-[acyl-carrier protein] + NADP+ <=> 3-Oxohexanoyl-[acp] + NADPH + H+ (R04953, EC 1.1.1.100). Catalysed by 3-oxoacyl-[acyl-carrier protein] reductase: fabG, K5I26_06320, K5I26_06930.
Step 7: (3R)-3-Hydroxyhexanoyl-[acyl-carrier protein] <=> trans-Hex-2-enoyl-[acp]. (3R)-3-Hydroxyhexanoyl-[acyl-carrier protein] <=> trans-Hex-2-enoyl-[acp] + H2O (R04954, EC 4.2.1.59). Catalysed by 3-hydroxyacyl-[acyl-carrier-protein] dehydratase: fabZ.
Step 8: trans-Hex-2-enoyl-[acp] <=> Hexanoyl-[acp]. Hexanoyl-[acp] + NAD+ <=> trans-Hex-2-enoyl-[acp] + NADH + H+ (R04955, EC 1.3.1.9). Catalysed by enoyl-[acyl-carrier protein] reductase II: fabK.
Step 9: Hexanoyl-[acp] + Malonyl-[acyl-carrier protein] => 3-Oxooctanoyl-[acp]. Hexanoyl-[acp] + Malonyl-[acyl-carrier protein] <=> 3-Oxooctanoyl-[acp] + CO2 + Acyl-carrier protein (R04957, EC 2.3.1.179). Catalysed by 3-oxoacyl-[acyl-carrier-protein] synthase II: fabF.
Step 10: 3-Oxooctanoyl-[acp] <=> (3R)-3-Hydroxyoctanoyl-[acyl-carrier protein]. (3R)-3-Hydroxyoctanoyl-[acyl-carrier protein] + NADP+ <=> 3-Oxooctanoyl-[acp] + NADPH + H+ (R04536, EC 1.1.1.100). Catalysed by 3-oxoacyl-[acyl-carrier protein] reductase: fabG, K5I26_06320, K5I26_06930.
Step 11: (3R)-3-Hydroxyoctanoyl-[acyl-carrier protein] <=> trans-Oct-2-enoyl-[acp]. (3R)-3-Hydroxyoctanoyl-[acyl-carrier protein] <=> trans-Oct-2-enoyl-[acp] + H2O (R04537, EC 4.2.1.59). Catalysed by 3-hydroxyacyl-[acyl-carrier-protein] dehydratase: fabZ.
Step 12: trans-Oct-2-enoyl-[acp] <=> Octanoyl-[acp]. Octanoyl-[acp] + NAD+ <=> trans-Oct-2-enoyl-[acp] + NADH + H+ (R04958, EC 1.3.1.9). Catalysed by enoyl-[acyl-carrier protein] reductase II: fabK.
Step 13: Octanoyl-[acp] + Malonyl-[acyl-carrier protein] => 3-Oxodecanoyl-[acp]. Octanoyl-[acp] + Malonyl-[acyl-carrier protein] <=> 3-Oxodecanoyl-[acp] + CO2 + Acyl-carrier protein (R04960, EC 2.3.1.179). Catalysed by 3-oxoacyl-[acyl-carrier-protein] synthase II: fabF.
Step 14: 3-Oxodecanoyl-[acp] <=> (3R)-3-Hydroxydecanoyl-[acyl-carrier protein]. (3R)-3-Hydroxydecanoyl-[acyl-carrier protein] + NADP+ <=> 3-Oxodecanoyl-[acp] + NADPH (R04534, EC 1.1.1.100). Catalysed by 3-oxoacyl-[acyl-carrier protein] reductase: fabG, K5I26_06320, K5I26_06930.
Step 15: (3R)-3-Hydroxydecanoyl-[acyl-carrier protein] <=> trans-Dec-2-enoyl-[acp]. (3R)-3-Hydroxydecanoyl-[acyl-carrier protein] <=> trans-Dec-2-enoyl-[acp] + H2O (R04535, EC 4.2.1.59). Catalysed by 3-hydroxyacyl-[acyl-carrier-protein] dehydratase: fabZ.
Step 16: trans-Dec-2-enoyl-[acp] <=> Decanoyl-[acp]. Decanoyl-[acp] + NAD+ <=> trans-Dec-2-enoyl-[acp] + NADH + H+ (R04961, EC 1.3.1.9). Catalysed by enoyl-[acyl-carrier protein] reductase II: fabK.
Step 17: Decanoyl-[acp] + Malonyl-[acyl-carrier protein] => 3-Oxododecanoyl-[acp]. Decanoyl-[acp] + Malonyl-[acyl-carrier protein] <=> 3-Oxododecanoyl-[acp] + CO2 + Acyl-carrier protein (R04963, EC 2.3.1.179). Catalysed by 3-oxoacyl-[acyl-carrier-protein] synthase II: fabF.
Step 18: 3-Oxododecanoyl-[acp] <=> (3R)-3-Hydroxydodecanoyl-[acyl-carrier protein]. (3R)-3-Hydroxydodecanoyl-[acyl-carrier protein] + NADP+ <=> 3-Oxododecanoyl-[acp] + NADPH + H+ (R04964, EC 1.1.1.100). Catalysed by 3-oxoacyl-[acyl-carrier protein] reductase: fabG, K5I26_06320, K5I26_06930.
Step 19: (3R)-3-Hydroxydodecanoyl-[acyl-carrier protein] <=> trans-Dodec-2-enoyl-[acp]. (3R)-3-Hydroxydodecanoyl-[acyl-carrier protein] <=> trans-Dodec-2-enoyl-[acp] + H2O (R04965, EC 4.2.1.59). Catalysed by 3-hydroxyacyl-[acyl-carrier-protein] dehydratase: fabZ.
Step 20: trans-Dodec-2-enoyl-[acp] <=> Dodecanoyl-[acyl-carrier protein]. Dodecanoyl-[acyl-carrier protein] + NAD+ <=> trans-Dodec-2-enoyl-[acp] + NADH + H+ (R04724, EC 1.3.1.9). Catalysed by enoyl-[acyl-carrier protein] reductase II: fabK.
Step 21: Dodecanoyl-[acyl-carrier protein] + Malonyl-[acyl-carrier protein] => 3-Oxotetradecanoyl-[acp]. Dodecanoyl-[acyl-carrier protein] + Malonyl-[acyl-carrier protein] <=> 3-Oxotetradecanoyl-[acp] + CO2 + Acyl-carrier protein (R04726, EC 2.3.1.179). Catalysed by 3-oxoacyl-[acyl-carrier-protein] synthase II: fabF.
Step 22: 3-Oxotetradecanoyl-[acp] <=> (3R)-3-Hydroxytetradecanoyl-[acyl-carrier protein]. (3R)-3-Hydroxytetradecanoyl-[acyl-carrier protein] + NADP+ <=> 3-Oxotetradecanoyl-[acp] + NADPH + H+ (R04566, EC 1.1.1.100). Catalysed by 3-oxoacyl-[acyl-carrier protein] reductase: fabG, K5I26_06320, K5I26_06930.
Step 23: (3R)-3-Hydroxytetradecanoyl-[acyl-carrier protein] <=> trans-Tetradec-2-enoyl-[acp]. (3R)-3-Hydroxytetradecanoyl-[acyl-carrier protein] <=> trans-Tetradec-2-enoyl-[acp] + H2O (R04568, EC 4.2.1.59). Catalysed by 3-hydroxyacyl-[acyl-carrier-protein] dehydratase: fabZ.
Step 24: trans-Tetradec-2-enoyl-[acp] <=> Tetradecanoyl-[acp]. Tetradecanoyl-[acp] + NAD+ <=> trans-Tetradec-2-enoyl-[acp] + NADH + H+ (R04966, EC 1.3.1.9). Catalysed by enoyl-[acyl-carrier protein] reductase II: fabK.
Step 25: Tetradecanoyl-[acp] + Malonyl-[acyl-carrier protein] => 3-Oxohexadecanoyl-[acp]. Tetradecanoyl-[acp] + Malonyl-[acyl-carrier protein] <=> 3-Oxohexadecanoyl-[acp] + CO2 + Acyl-carrier protein (R04968, EC 2.3.1.179). Catalysed by 3-oxoacyl-[acyl-carrier-protein] synthase II: fabF.
Step 26: 3-Oxohexadecanoyl-[acp] <=> (3R)-3-Hydroxypalmitoyl-[acyl-carrier protein]. (3R)-3-Hydroxypalmitoyl-[acyl-carrier protein] + NADP+ <=> 3-Oxohexadecanoyl-[acp] + NADPH + H+ (R04543, EC 1.1.1.100). Catalysed by 3-oxoacyl-[acyl-carrier protein] reductase: fabG, K5I26_06320, K5I26_06930.
Step 27: (3R)-3-Hydroxypalmitoyl-[acyl-carrier protein] <=> trans-Hexadec-2-enoyl-[acp]. (3R)-3-Hydroxypalmitoyl-[acyl-carrier protein] <=> trans-Hexadec-2-enoyl-[acp] + H2O (R04544, EC 4.2.1.59). Catalysed by 3-hydroxyacyl-[acyl-carrier-protein] dehydratase: fabZ.
Step 28: trans-Hexadec-2-enoyl-[acp] <=> Hexadecanoyl-[acp]. Hexadecanoyl-[acp] + NAD+ <=> trans-Hexadec-2-enoyl-[acp] + NADH + H+ (R04969, EC 1.3.1.9). Catalysed by enoyl-[acyl-carrier protein] reductase II: fabK.

Fatty acid biosynthesis, initiation (module M00082, partly present)
Step 1: Acetyl-CoA <=> Malonyl-CoA. ATP + Acetyl-CoA + HCO3- <=> ADP + Orthophosphate + Malonyl-CoA (R00742, EC 6.4.1.2). Catalysed by acetyl-CoA carboxylase, biotin carboxylase subunit: K5I26_05660; acetyl-CoA carboxylase biotin carboxyl carrier protein: accB (K5I26_05650).
Step 2: Malonyl-CoA => Malonyl-[acyl-carrier protein]. Malonyl-CoA + Acyl-carrier protein <=> CoA + Malonyl-[acyl-carrier protein] (R01626, EC 2.3.1.39). Catalysed by [acyl-carrier-protein] S-malonyltransferase: fabD (K5I26_05635).
Step 3: From the substrate of step 1: Acetyl-CoA => Acetyl-[acyl-carrier protein]. Reaction R01624. No gene is listed for this step.
Step 4: Acetyl-[acyl-carrier protein] + Malonyl-[acyl-carrier protein] => Acetoacetyl-[acp]. Reaction R04355 (fabF), as in step 1 of module M00083.
- Alternative to steps 3-4: Acetyl-CoA + Malonyl-[acyl-carrier protein] => Acetoacetyl-[acp]. Acetyl-CoA + Malonyl-[acyl-carrier protein] <=> Acetoacetyl-[acp] + CoA + CO2 (R10707, EC 2.3.1.180). Catalysed by 3-oxoacyl-[acyl-carrier-protein] synthase III: K5I26_05620.

Further reactions
- Acyl-[acyl-carrier protein] + Malonyl-[acyl-carrier protein] => 3-Oxoacyl-[acyl-carrier protein]. Acyl-[acyl-carrier protein] + Malonyl-[acyl-carrier protein] <=> 3-Oxoacyl-[acyl-carrier protein] + CO2 + Acyl-carrier protein (R02768, EC 2.3.1.179). Catalysed by 3-oxoacyl-[acyl-carrier-protein] synthase II: fabF.
- 3-Oxoacyl-[acyl-carrier protein] <=> (3R)-3-Hydroxyacyl-[acyl-carrier protein]. (3R)-3-Hydroxyacyl-[acyl-carrier protein] + NADP+ <=> 3-Oxoacyl-[acyl-carrier protein] + NADPH + H+ (R02767, EC 1.1.1.100). Catalysed by 3-oxoacyl-[acyl-carrier protein] reductase: fabG, K5I26_06320, K5I26_06930.
- (3R)-3-Hydroxyacyl-[acyl-carrier protein] <=> trans-2,3-Dehydroacyl-[acyl-carrier protein]. (3R)-3-Hydroxyacyl-[acyl-carrier protein] <=> trans-2,3-Dehydroacyl-[acyl-carrier protein] + H2O (R10208, EC 4.2.1.59). Catalysed by 3-hydroxyacyl-[acyl-carrier-protein] dehydratase: fabZ.
- trans-2,3-Dehydroacyl-[acyl-carrier protein] <=> Acyl-[acyl-carrier protein]. Acyl-[acyl-carrier protein] + NAD+ <=> trans-2,3-Dehydroacyl-[acyl-carrier protein] + NADH + H+ (R01403, EC 1.3.1.9). Catalysed by enoyl-[acyl-carrier protein] reductase II: fabK.
- Hexadecanoyl-[acp] + Malonyl-[acyl-carrier protein] => 3-Oxostearoyl-[acp]. Hexadecanoyl-[acp] + Malonyl-[acyl-carrier protein] <=> 3-Oxostearoyl-[acp] + Acyl-carrier protein + CO2 (R07762, EC 2.3.1.179). Catalysed by 3-oxoacyl-[acyl-carrier-protein] synthase II: fabF.
- 3-Oxostearoyl-[acp] <=> (3R)-3-Hydroxyoctadecanoyl-[acyl-carrier protein]. 3-Oxostearoyl-[acp] + NADPH + H+ <=> (3R)-3-Hydroxyoctadecanoyl-[acyl-carrier protein] + NADP+ (R07763, EC 1.1.1.100). Catalysed by 3-oxoacyl-[acyl-carrier protein] reductase: fabG, K5I26_06320, K5I26_06930.
- (3R)-3-Hydroxyoctadecanoyl-[acyl-carrier protein] <=> (2E)-Octadecenoyl-[acp]. (3R)-3-Hydroxyoctadecanoyl-[acyl-carrier protein] <=> (2E)-Octadecenoyl-[acp] + H2O (R07764, EC 2.3.1.-, 4.2.1.-). Catalysed by 3-hydroxyacyl-[acyl-carrier-protein] dehydratase: fabZ.
- (2E)-Octadecenoyl-[acp] <=> Octadecanoyl-[acyl-carrier protein]. (2E)-Octadecenoyl-[acp] + NADH + H+ <=> Octadecanoyl-[acyl-carrier protein] + NAD+ (R07765, EC 1.3.1.9). Catalysed by enoyl-[acyl-carrier protein] reductase II: fabK.

Other genes on the map
- K5I26_02535: phosphopantetheine-binding protein [K02078]
- K5I26_03295: hypothetical protein [K02078]
- acpP (K5I26_05625): acyl carrier protein [K02078]
- K5I26_08890: phosphopantetheine-binding protein [K02078]
- acpP (K5I26_12480): acyl carrier protein [K02078]

Modules complete in this genome
- Fatty acid biosynthesis, elongation (M00083)
